# Lipid metabolism > fatty acid biosynthesis > plastidial fatty acid synthase (ptFAS) system > elongation of exogenous fatty acid chains > medium-chain acyl-ACP synthetase

Organism: Vaccinium macrocarpon
Source: MapMan bin assignment (PLAZA 5.0)

Genes assigned to this bin (1):
- vmacro00432

Identifier: 5.1.4.6.1
Parent bin: Lipid metabolism > fatty acid biosynthesis > plastidial fatty acid synthase (ptFAS) system > elongation of exogenous fatty acid chains
